MapMan bin: External stimuli response > toxic compounds > heavy metal
Species: Amborella trichopoda
Database: MapMan bin assignment (PLAZA 5.0)
Identifier: 26.7.1
Parent bin: External stimuli response > toxic compounds
Child terms with annotated genes: External stimuli response > toxic compounds > heavy metal > metallothionein (2)

External stimuli response > toxic compounds > heavy metal > metallothionein (2):
- ATR0559G129
- ATR0737G148
